A KEGG organism pathway
Organism: Pectobacterium odoriferum (Prokaryotes > Bacteria > Enterobacteria > Pectobacterium)
Genes are placed on KEGG's reference pathway by orthology. The organism may not use every step.

[Reactions]
- D-Ornithine <=> 5-Amino-2-oxopentanoic acid. D-Ornithine + 2-Oxo acid <=> 5-Amino-2-oxopentanoic acid + D-Amino acid (R02459, EC 2.6.1.21). Catalysed by D-alanine transaminase: BCS7_14775.
- D-Arginine <=> 5-Guanidino-2-oxopentanoate. D-Arginine + 2-Oxo acid <=> 5-Guanidino-2-oxopentanoate + D-Amino acid (R02924, EC 2.6.1.21). Catalysed by D-alanine transaminase: BCS7_14775.
- L-Arginine <=> D-Arginine (R00567, EC 5.1.1.10). Catalysed by amino-acid racemase: BCS7_06010.
- L-Alanine <=> D-Alanine (R00401, EC 5.1.1.1). Catalysed by alanine racemase: alr (BCS7_17530).
- D-Alanine <=> Pyruvate. D-Alanine + 2-Oxoglutarate <=> Pyruvate + D-Glutamate (R01148, EC 2.6.1.21). Catalysed by D-alanine transaminase: BCS7_14775.
- D-Alanine => D-Alanyl-D-alanine. ATP + 2 D-Alanine <=> ADP + Orthophosphate + D-Alanyl-D-alanine (R01150, EC 6.3.2.4). Catalysed by D-alanine-D-alanine ligase: ddl (BCS7_17985).
- D-Alanine <=> Pyruvate. D-Amino acid + Pyruvate <=> 2-Oxo acid + D-Alanine (R01344, EC 2.6.1.21). Catalysed by D-alanine transaminase: BCS7_14775.
- D-Alanine => O-D-Alanyl-poly(ribitol phosphate). ATP + D-Alanine + Poly(ribitol phosphate) <=> AMP + Diphosphate + O-D-Alanyl-poly(ribitol phosphate) (R02718, EC 6.1.1.13). Catalysed by D-alanine--poly(phosphoribitol) ligase subunit 1: BCS7_14810; D-alanine--poly(phosphoribitol) ligase subunit 2: BCS7_14805.
- L-Aspartate <=> D-Aspartate (R00491, EC 5.1.1.13). Catalysed by aspartate racemase: BCS7_06955, BCS7_07075.
- L-Glutamine <=> D-Glutamine (R00579, EC 5.1.1.10). Catalysed by amino-acid racemase: BCS7_06010.
- D-Glutamate => UDP-N-acetylmuramoyl-L-alanyl-D-glutamate. ATP + UDP-N-acetylmuramoyl-L-alanine + D-Glutamate <=> ADP + Orthophosphate + UDP-N-acetylmuramoyl-L-alanyl-D-glutamate (R02783, EC 6.3.2.9). Catalysed by UDP-N-acetylmuramoylalanine--D-glutamate ligase: murD (BCS7_18005).
- N-Acetyl-D-glutamate <=> N-Acetyl-L-glutamate (R13097, EC 5.1.1.25). Catalysed by L-Ala-D/L-Glu epimerase / N-acetyl-D-glutamate racemase: BCS7_00510, BCS7_14770.
- L-Glutamate <=> D-Glutamate (R00260, EC 5.1.1.3). Catalysed by glutamate racemase: BCS7_20235.
- L-Serine <=> D-Serine (R00589, EC 5.1.1.10). Catalysed by amino-acid racemase: BCS7_06010.
- L-Ornithine <=> D-Ornithine (R00672, EC 5.1.1.10). Catalysed by amino-acid racemase: BCS7_06010.
- D-Phenylalanine => Phenylpyruvate. D-Phenylalanine + H2O + Quinone <=> Phenylpyruvate + Ammonia + Hydroquinone (R01374, EC 1.4.5.1). Catalysed by D-amino-acid dehydrogenase: BCS7_10105.
- D-Phenylalanine <=> Phenylpyruvate. D-Phenylalanine + 2-Oxoglutarate <=> Phenylpyruvate + D-Glutamate (R01582, EC 2.6.1.21). Catalysed by D-alanine transaminase: BCS7_14775.
- L-Cysteine <=> D-Cysteine (R00903, EC 5.1.1.10). Catalysed by amino-acid racemase: BCS7_06010.
- LL-2,6-Diaminoheptanedioate <=> meso-2,6-Diaminoheptanedioate (R02735, EC 5.1.1.7). Catalysed by diaminopimelate epimerase: dapF (BCS7_19865).
- meso-2,6-Diaminoheptanedioate => L-Lysine. meso-2,6-Diaminoheptanedioate <=> L-Lysine + CO2 (R00451, EC 4.1.1.20). Catalysed by diaminopimelate decarboxylase: BCS7_17475, BCS7_19485.
- L-Lysine <=> D-Lysine (R00460, EC 5.1.1.10). Catalysed by amino-acid racemase: BCS7_06010.
- D-Lysine => 6-Amino-2-oxohexanoate. D-Lysine + 2-Oxo acid <=> 6-Amino-2-oxohexanoate + D-Amino acid (R02851, EC 2.6.1.21). Catalysed by D-alanine transaminase: BCS7_14775.

The pathway described above: D-Amino acid metabolism - Pectobacterium odoriferum
KEGG pathway pcv00470
Class: Metabolism > Metabolism of other amino acids
